NAD biosynthesis in Lachnoclostridium phytofermentans ISDg

Genome GCF_000018685.1 (Clostridia); 4 of 9 orthologous groups present.

- PncB, Nicotinate phosphoribosyltransferase (COG1488; EC 6.3.4.21): CPHY_RS19850 (WP_012201831.1, 485 aa)
- NadD, Nicotinate mononucleotide adenylyltransferase (COG1057; EC 2.7.7.18): CPHY_RS13135 (WP_012200560.1, 200 aa)
- NadE, NAD+ synthase (COG0171; EC 6.3.1.5): CPHY_RS17780 (WP_012201428.1, 647 aa)
- PncC, Nicotinamide mononucleotide deamidase (COG1546; EC 3.5.1.42): CPHY_RS21290 (WP_012200467.1, 388 aa)
Not found in this genome: NadB (COG0029), NadA (COG0379), NadC (COG0157), NadR (COG1056), NadR3 (COG3172)
